EMBL GEMs Massilia alkalitolerans DSM 17462: Transport, Outer Membrane
Organism: Massilia alkalitolerans DSM 17462
21 reactions and 7 genes.
The model file names no subsystems; reactions are grouped by the subsystem or pathway that their identifiers have in BiGG, VMH, KEGG or MetaCyc, so a group may be only a fragment of its pathway.

1. 3,4DHBZt2
   3,4-Dihydroxybenzoate [extracellular space] <=> 3,4-Dihydroxybenzoate [periplasm]
   Genes: WP_027865521.1

2. 3-methylbutanoic acid transport via diffusion (extracellular to periplasm)
   3-Methylbutanoic acid [extracellular space] <=> 3-Methylbutanoic acid [periplasm]
   Genes: WP_027865049.1

3. 4-Hydroxybenzoate transport (extracellular)
   4-Hydroxybenzoate [extracellular space] <=> 4-Hydroxybenzoate [periplasm]
   Genes: WP_027865049.1

4. Arsenate transporter (extracellular to periplasm)
   Arsenate [extracellular space] <=> Arsenate [periplasm]
   Genes: WP_027865049.1

5. Benzoate transport via diffusion (extracellular to periplasm)
   Benzoate [extracellular space] <=> Benzoate [periplasm]
   Genes: WP_027865049.1

6. CHOLS LPAREN ex RPAREN
   Choline sulfate [extracellular space] <=> Choline sulfate [periplasm]
   Genes: WP_027864820.1

7. Cromate transport via diffusion (extracellular to periplasm)
   Chromate [extracellular space] <=> Chromate [periplasm]
   Genes: WP_027865049.1

8. Deoxycytidine transport via diffusion (extracellular to periplasm)
   Deoxycytidine [extracellular space] <=> Deoxycytidine [periplasm]

9. Fe-enterobactin transport via ton system (extracellular)
   Fe-enterobactin [extracellular space] + H+ [periplasm] => H+ [cytosol] + Fe-enterobactin [periplasm]

10. Guanine transport via diffusion (extracellular to periplasm)
   Guanine [extracellular space] <=> Guanine [periplasm]
   Genes: WP_027865049.1

11. 4-hydroxyphenylacetate transport via diffusion (extracellular to periplasm)
   4-Hydroxyphenylacetate [extracellular space] <=> 4-Hydroxyphenylacetate [periplasm]
   Genes: WP_036212631.1

12. Isobutyrate transport via diffusion (extracellular to periplasm)
   Isobutyrate [extracellular space] <=> Isobutyrate [periplasm]
   Genes: WP_027865049.1

13. Inosine transport via diffusion (extracellular to periplasm)
   Inosine [extracellular space] <=> Inosine [periplasm]

14. KDO(2)-lipid IV A transport via vector (periplasm to extracellular)
   KDO(2)-lipid IV(A) [periplasm] => KDO(2)-lipid IV(A) [extracellular space]

15. Oxalate:Formate antiporter (extracellular to periplasm)
   Oxalate [extracellular space] <=> Oxalate [periplasm]
   Genes: WP_027865049.1

16. Toluene  outer membrane porin transport
   Toluene [extracellular space] <=> Toluene [periplasm]
   Genes: WP_027865049.1

17. Uridine transport via diffusion (extracellular to periplasm)
   Uridine [extracellular space] <=> Uridine [periplasm]

18. Novobiocin transport via diffusion (extracellular to periplasm)
   Novobiocin [extracellular space] <=> Novobiocin [periplasm]
   Genes: none (spontaneous)

19. Novobiocin transport via TolC system
   H+ [periplasm] + Novobiocin [periplasm] => H+ [cytosol] + Novobiocin [extracellular space]
   Genes: WP_027864395.1 and WP_036213101.1 and WP_036214904.1

20. Rifampin transport via diffusion (extracellular to periplasm)
   Rifampin [extracellular space] <=> Rifampin [periplasm]
   Genes: none (spontaneous)

21. Rifampin transport via TolC system
   H+ [periplasm] + Rifampin [periplasm] => H+ [cytosol] + Rifampin [extracellular space]
   Genes: WP_027864395.1 and WP_036213101.1 and WP_036214904.1

Genes: WP_027865521.1, WP_027865049.1, WP_027864820.1, WP_036212631.1, WP_027864395.1, WP_036213101.1, WP_036214904.1